Organism: Brassica rapa
Source: MapMan bin assignment (PLAZA 5.0)

Genes assigned to this bin (2):
- BraA07t30425Z
- BraA07t31825Z

MapMan bin: Protein modification > phosphorylation > protein kinase (TTK)
Identifier: 18.4.16
Parent bin: Protein modification > phosphorylation
